Chitin degradation in Proteus columbae

Class: Glycan degradation. Proteins placed by automatic annotation (unreviewed entries).

Member: chitin disaccharide deacetylase (EC 3.5.1.105). Genes: chbG (F1325_18325, A0A6I7D595)
  N,N'-diacetylchitobiose + H2O = N-acetyl-beta-D-glucosaminyl-(1->4)-D-glucosamine + acetate [RHEA:27469]
  diacetylchitobiose-6'-phosphate + H2O = N'-monoacetylchitobiose-6'-phosphate + acetate [RHEA:35083]
